L-lysine biosynthesis via DAP pathway in Rhodovastum atsumiense

Class: Amino-acid biosynthesis. Proteins placed by automatic annotation (unreviewed entries).

Sub-pathway: (S)-tetrahydrodipicolinate from L-aspartate
Step 1 of 4: aspartate kinase (EC 2.7.2.4). Genes: F1189_14585 (A0A5M6ISR8)
  L-aspartate + ATP = 4-phospho-L-aspartate + ADP [RHEA:23776]
Step 2 of 4: aspartate-semialdehyde dehydrogenase (EC 1.2.1.11). Genes: asd (F1189_10385, A0A5M6IVG3)
  L-aspartate 4-semialdehyde + phosphate + NADP(+) = 4-phospho-L-aspartate + NADPH + H(+) [RHEA:24284]
Step 3 of 4: 4-hydroxy-tetrahydrodipicolinate synthase (EC 4.3.3.7). Genes: dapA (F1189_22815, A0A5M6IP26)
  L-aspartate 4-semialdehyde + pyruvate = (2S,4S)-4-hydroxy-2,3,4,5-tetrahydrodipicolinate + H2O + H(+) [RHEA:34171]
Step 4 of 4: 4-hydroxy-tetrahydrodipicolinate reductase (EC 1.17.1.8). Genes: dapB (F1189_08675, A0A5M6IW32)
  (S)-2,3,4,5-tetrahydrodipicolinate + NADP(+) + H2O = (2S,4S)-4-hydroxy-2,3,4,5-tetrahydrodipicolinate + NADPH + H(+) [RHEA:35331]
  (S)-2,3,4,5-tetrahydrodipicolinate + NAD(+) + H2O = (2S,4S)-4-hydroxy-2,3,4,5-tetrahydrodipicolinate + NADH + H(+) [RHEA:35323]

Sub-pathway: LL-2,6-diaminopimelate from (S)-tetrahydrodipicolinate (succinylase route)
Step 1 of 3: 2,3,4,5-tetrahydropyridine-2,6-dicarboxylate N-succinyltransferase (EC 2.3.1.117). Genes: dapD (F1189_06985, A0A5M6J0D4)
  (S)-2,3,4,5-tetrahydrodipicolinate + succinyl-CoA + H2O = (S)-2-succinylamino-6-oxoheptanedioate + CoA [RHEA:17325]
Step 3 of 3: succinyl-diaminopimelate desuccinylase (EC 3.5.1.18). Genes: dapE (F1189_06980, A0A5M6IXM3)
  N-succinyl-(2S,6S)-2,6-diaminopimelate + H2O = (2S,6S)-2,6-diaminopimelate + succinate [RHEA:22608]

Sub-pathway: DL-2,6-diaminopimelate from LL-2,6-diaminopimelate
Step 1 of 1: diaminopimelate epimerase (EC 5.1.1.7). Genes: dapF (F1189_16400, A0A5M6IS27)
  (2S,6S)-2,6-diaminopimelate = meso-2,6-diaminopimelate [RHEA:15393]

Sub-pathway: L-lysine from DL-2,6-diaminopimelate
Step 1 of 1: diaminopimelate decarboxylase (EC 4.1.1.20). Genes: lysA (F1189_06190, A0A5M6IY45)
  meso-2,6-diaminopimelate + H(+) = L-lysine + CO2 [RHEA:15101]
